Pyridoxal phosphate biosynthesis in Rugamonas DEMB1

Genome GCF_029834475.1 (Betaproteobacteria); 4 of 8 orthologous groups present.

- PdxB, 4-phosphoerythronate dehydrogenase (COG1052; EC 1.1.1.290): QC826_RS10070 (WP_279765476.1, 348 aa)
  4-phospho-D-erythronate + NAD(+) = (R)-3-hydroxy-2-oxo-4-phosphooxybutanoate + NADH + H(+)
- dxs, Deoxyxylulose-5-phosphate synthase (COG1154; EC 2.2.1.7): QC826_RS24585 (WP_279762860.1, 622 aa)
  D-glyceraldehyde 3-phosphate + pyruvate + H(+) = 1-deoxy-D-xylulose 5-phosphate + CO2
- pdxJ, Pyridoxine 5'-phosphate synthase PdxJ (COG0854; EC 2.6.99.2): QC826_RS09270 (WP_279765315.1, 252 aa)
  3-amino-2-oxopropyl phosphate + 1-deoxy-D-xylulose 5-phosphate = pyridoxine 5'-phosphate + phosphate + 2 H2O + H(+)
- pdxH, Pyridoxine/pyridoxamine 5'-phosphate oxidase (COG0259; EC 1.4.3.5): QC826_RS01685 (WP_279764128.1, 392 aa), QC826_RS13620 (WP_279766066.1, 210 aa)
  (1) pyridoxamine 5'-phosphate + O2 + H2O = pyridoxal 5'-phosphate + H2O2 + NH4(+). (2) pyridoxine 5'-phosphate + O2 = pyridoxal 5'-phosphate + H2O2
Not found in this genome: pdxA (COG1995), pdxK (COG2240), SNZ1 (COG0214), SNZ2 (COG0311)
